Organism: Neolewinella agarilytica. Proteins placed by automatic annotation (unreviewed entries).

Sub-pathway: L-cysteine from L-serine
Step 2 of 2: cysteine synthase (EC 2.5.1.47). Genes: SAMN05444359_101208 (A0A1H8Z7D0)
  O-acetyl-L-serine + hydrogen sulfide = L-cysteine + acetate [RHEA:14829]

Pathway: L-cysteine biosynthesis (amino-acid biosynthesis) in Neolewinella agarilytica.
